Folate Metabolism in Urmitella timonensis Marseille P2918
Subsystem of EMBL GEMs Urmitella timonensis Marseille P2918, a genome-scale metabolic model of Urmitella timonensis Marseille P2918. It holds 8 reactions and 5 genes.
The model file names no subsystems; reactions are grouped by the subsystem or pathway that their identifiers have in BiGG, VMH, KEGG or MetaCyc, so a group may be only a fragment of its pathway.

1. Folate reductase, EC 1.5.1.3
   NADPH + Folate -> 7,8-Dihydrofolate + NADP+  (cytosol)
   Genes: WP_079985975.1

2. Glycolaldehyde dehydrogenase, EC 1.2.1.21
   Glycolaldehyde + H2O + NAD+ -> Glycolate + 2 H+ + NADH  (cytosol)

3. 2-amino-4-hydroxy-6-hydroxymethyldihydropteridine diphosphokinase
   ATP + 2 Amino 4 hydroxy 6 hydroxymethyl 7 8 dihydropteridine -> AMP + H+ + 2 Amino 4 hydroxy 6 hydroxymethyl 7 8 dihydropteridine diphosphate  (cytosol)
   Genes: WP_072510355.1

4. Dihydropteroate synthase, EC 2.5.1.15
   4-Aminobenzoate + 2 Amino 4 hydroxy 6 hydroxymethyl 7 8 dihydropteridine diphosphate -> Dihydropteroate + Diphosphate  (cytosol)
   Genes: WP_072510355.1 or WP_072510356.1

5. Methylenetetrahydrofolate dehydrogenase (NADP), EC 1.5.1.5
   5,10-Methylenetetrahydrofolate + NADP+ <-> 5,10-Methenyltetrahydrofolate + NADPH  (cytosol)
   Genes: WP_072510203.1

6. Methenyltetrahydrofolate cyclohydrolase, EC 3.5.4.9
   H2O + 5,10-Methenyltetrahydrofolate <-> 10-Formyltetrahydrofolate + H+  (cytosol)
   Genes: WP_072510203.1

7. Formyltetrahydrofolate deformylase, EC 3.5.1.10
   10-Formyltetrahydrofolate + H2O -> Formate + H+ + 5,6,7,8-Tetrahydrofolate  (cytosol)
   Genes: WP_072509670.1

8. Methylenetetrahydrofolate dehydrogenase  NAD, EC 1.5.1.15
   5,10-Methylenetetrahydrofolate + NAD+ -> 5,10-Methenyltetrahydrofolate + NADH  (cytosol)
   Genes: WP_072510203.1